Bile acid biosynthesis in Pachyramphus minor

Class: Lipid metabolism. Proteins placed by automatic annotation (unreviewed entries).

Other members. Genes: Cyp7a1 (PACMIN_R04205, A0A7K5DER2)
